One subsystem of AGORA2 Rothia mucilaginosa M508, a genome-scale metabolic model of Rothia mucilaginosa M508, version 2.01: 35 reactions and 41 genes.

1. 6-phospho-beta-glucosidase, EC 3.2.1.86
   H2O + Salicin 6-phosphate -> 2-(Hydroxymethyl)phenol + D-Glucose 6-phosphate  (cytosol)
   Genes: WP_005505804.1 or HMPREF0737_RS04375

2. alpha-D-Glucose 6-phosphate ketol-isomerase, EC 5.3.1.9
   D-Glucose 6-phosphate <-> beta-D-glucose 6-phosphate  (cytosol)
   Genes: WP_005505199.1 or HMPREF0737_RS02860

3. beta-D-Glucose 6-phosphate ketol-isomerase, EC 5.3.1.9
   beta-D-glucose 6-phosphate <-> D-Fructose 6-phosphate  (cytosol)
   Genes: WP_005505199.1 or HMPREF0737_RS02860

4. Phosphofructokinase, EC 2.7.1.11
   ATP + D-Fructose 6-phosphate -> ADP + D-Fructose 1,6-bisphosphate + H+  (cytosol)
   Genes: 563033.4.404_22.peg

5. Fructose-Bisphosphate Aldolase, EC 4.1.2.13
   D-Fructose 1,6-bisphosphate <-> Dihydroxyacetone phosphate + Glyceraldehyde 3-phosphate  (cytosol)
   Genes: 563033.4.103_5.peg

6. Triose-Phosphate Isomerase, EC 5.3.1.1
   Dihydroxyacetone phosphate <-> Glyceraldehyde 3-phosphate  (cytosol)
   Genes: 563033.4.1016_45.peg

7. Glyceraldehyde-3-Phosphate Dehydrogenase, EC 1.2.1.12, 1.2.1.59
   Glyceraldehyde 3-phosphate + NAD+ + phosphate <-> 3-Phospho-D-glyceroyl phosphate + H+ + NADH  (cytosol)
   Genes: 563033.4.1025_11.peg

8. Acylphosphatase, EC 3.6.1.7
   3-Phospho-D-glyceroyl phosphate + H2O -> 3-Phospho-D-glycerate + H+ + phosphate  (cytosol)
   Genes: HMPREF0737_RS08475

9. D-Glycerate-3-phosphate phosphohydrolase
   3-Phospho-D-glycerate + H2O -> D-glycerate + phosphate  (cytosol)
   Genes: HMPREF0737_RS06520

10. Phosphoglycerate Kinase, EC 2.7.2.3
   3-Phospho-D-glycerate + ATP <-> 3-Phospho-D-glyceroyl phosphate + ADP  (cytosol)
   Genes: 563033.4.1024_30.peg

11. Diphosphoglyceromutase, EC 5.4.2.4
   3-Phospho-D-glyceroyl phosphate <-> 2,3-bisphosphonato-D-glycerate(5-) + H+  (cytosol)
   Genes: HMPREF0737_RS08015

12. D-Glyceraldehyde-3-phosphate:NADP+ oxidoreductase(phosphorylating), EC 1.2.1.13, 1.2.1.59
   Glyceraldehyde 3-phosphate + NADP+ + phosphate <-> 3-Phospho-D-glyceroyl phosphate + H+ + NADPH  (cytosol)
   Genes: 563033.4.82_15.peg

13. Phosphoglycerate Mutase, EC 5.4.2.1, 5.4.2.11, 5.4.2.12
   D-Glycerate 2-phosphate <-> 3-Phospho-D-glycerate  (cytosol)
   Genes: 563033.4.1567_33.peg or 563033.4.235_33.peg

14. Fructose-Bisphosphatase, EC 3.1.3.11
   D-Fructose 1,6-bisphosphate + H2O -> D-Fructose 6-phosphate + phosphate  (cytosol)
   Genes: 563033.4.1383_10.peg

15. Glucose-6-Phosphate Isomerase, EC 5.3.1.9
   D-Glucose 6-phosphate <-> D-Fructose 6-phosphate  (cytosol)
   Genes: 563033.4.558_27.peg

16. phosphoglucomutase, EC 5.4.2.2
   beta D-Glucose 1-phosphate <-> beta-D-glucose 6-phosphate  (cytosol)
   Genes: HMPREF0737_RS01425 or HMPREF0737_RS01425

17. Phosphoglucomutase, EC 5.4.2.2, 5.4.2.5, 5.4.2.8
   D-Glucose 1-phosphate <-> D-Glucose 6-phosphate  (cytosol)
   Genes: HMPREF0737_RS01425

18. Salicin 6 phosphate glucohydrolase, EC 3.2.1.86
   H2O + Salicin 6-phosphate -> 2-(Hydroxymethyl)phenol + beta-D-glucose 6-phosphate  (cytosol)
   Genes: (HMPREF0737_RS04375 or WP_005505804.1) or (WP_005505804.1 or HMPREF0737_RS04375)

19. Arbutin 6-phosphate glucohydrolase, EC 3.2.1.86
   Arbutin 6-phosphate + H2O -> D-Glucose 6-phosphate + Hydroquinone  (cytosol)
   Genes: HMPREF0737_RS04375 or WP_005505804.1

20. Arbutin 6-phosphate glucohydrolase, EC 3.2.1.86
   Arbutin 6-phosphate + H2O -> beta-D-glucose 6-phosphate + Hydroquinone  (cytosol)
   Genes: (WP_005505804.1 or HMPREF0737_RS04375) or (WP_005505804.1 or HMPREF0737_RS04375)

21. Acetyl Coenzyme A Synthetase, EC 6.2.1.1
   Acetate + ATP + CoA -> Acetyl-CoA + AMP + Diphosphate  (cytosol)
   Genes: HMPREF0737_RS08445

22. pyruvate dehydrogenase (dihydrolipoamide) reversible, EC 2.3.1.12
   S-Acetyldihydrolipoamide + CoA <-> Acetyl-CoA + dihydrolipoamide  (cytosol)
   Genes: HMPREF0737_RS04180 or HMPREF0737_RS03720

23. pyruvate dehydrogenase (dihydrolipoamide dehydrogenase), EC 1.8.1.4
   dihydrolipoamide + NAD+ -> H+ + lipoamide + NADH  (cytosol)
   Genes: HMPREF0737_RS03490 or HMPREF0737_RS07340 or HMPREF0737_RS01315

24. alpha-D-Hexose 1-phosphate 1,6-phosphomutase
   alpha-D-Hexose 1-phosphate <-> alpha-D-Hexose 6-phosphate  (cytosol)
   Genes: HMPREF0737_RS01425

25. alcohol dehydrogenase (ethanol), EC 1.1.1.1, 1.1.1.71
   Ethanol + NAD+ <-> Acetaldehyde + H+ + NADH  (cytosol)
   Genes: (WP_005506493.1 or WP_005506884.1 or HMPREF0737_RS03965 or WP_005507360.1) or (WP_005507360.1 or HMPREF0737_RS03965 or WP_005506884.1 or WP_005506493.1)

26. 6-phospho-beta-glucosidase, EC 3.2.1.86
   6-Phospho-beta-D-glucosyl-(1,4)-D-glucose + H2O -> D-Glucose 6-phosphate + D-glucose  (cytosol)
   Genes: (WP_005505804.1 or HMPREF0737_RS04375) or (HMPREF0737_RS04375 or WP_005505804.1)

27. Hexokinase (D-Glucose:ATP), EC 2.7.1.1, 2.7.1.2
   ATP + D-glucose -> ADP + D-Glucose 6-phosphate + H+  (cytosol)

28. Enolase, EC 4.2.1.11
   D-Glycerate 2-phosphate <-> H2O + Phosphoenolpyruvate  (cytosol)
   Genes: 563033.4.1361_3.peg

29. Pyruvate Kinase, EC 2.7.1.40
   ADP + H+ + Phosphoenolpyruvate -> ATP + Pyruvate  (cytosol)
   Genes: 563033.4.776_36.peg

30. L-Lactate Dehydrogenase, EC 1.1.1.27
   L-lactate + NAD+ <-> H+ + NADH + Pyruvate  (cytosol)
   Genes: (HMPREF0737_RS04955 or WP_005506055.1) or (HMPREF0737_RS04955 or WP_005506055.1)

31. phosphoenolpyruvate synthase, EC 2.7.9.2
   ATP + H2O + Pyruvate -> AMP + 2 H+ + Phosphoenolpyruvate + phosphate  (cytosol)
   Genes: WP_005505670.1

32. fructose-1-phosphate kinase, EC 2.7.1.56
   ATP + D-Fructose 1-phosphate -> ADP + D-Fructose 1,6-bisphosphate + H+  (cytosol)
   Genes: (HMPREF0737_RS01240 and unknown gene) or (WP_005504129.1 or HMPREF0737_RS00230)

33. 3-Phospho-D-erythronate hydro-lyase
   3-Phospho-D-erythronate <-> H2O + Phosphoenol-4-deoxy-3-tetrulosonate  (cytosol)
   Genes: HMPREF0737_RS01865 or WP_005504774.1

34. Phosphoenolpyruvate Carboxykinase (GTP), EC 4.1.1.32
   GTP + Oxaloacetate -> CO2 + GDP + Phosphoenolpyruvate  (cytosol)
   Genes: 563033.4.1579_21.peg

35. Phosphofructokinase, EC 2.7.1.11
   ATP + D-Tagatose 6-phosphate -> ADP + H+ + D-Tagatose 1,6-biphosphate  (cytosol)
   Genes: (unknown gene and HMPREF0737_RS01240) or (HMPREF0737_RS02075 or WP_005504866.1) or (WP_005504129.1 or HMPREF0737_RS00230)

Genes: WP_005505804.1, HMPREF0737_RS04375, HMPREF0737_RS08445, HMPREF0737_RS08475, HMPREF0737_RS01425, WP_005506493.1, WP_005506884.1, HMPREF0737_RS03965, WP_005507360.1, HMPREF0737_RS08015, 563033.4.1361_3.peg, 563033.4.103_5.peg, 563033.4.1383_10.peg, HMPREF0737_RS01240, WP_005504129.1, HMPREF0737_RS00230, WP_005505199.1, HMPREF0737_RS02860, 563033.4.1025_11.peg, 563033.4.82_15.peg, HMPREF0737_RS06520, HMPREF0737_RS04955, WP_005506055.1, HMPREF0737_RS04180, HMPREF0737_RS03720, HMPREF0737_RS03490, HMPREF0737_RS07340, HMPREF0737_RS01315, HMPREF0737_RS01865, WP_005504774.1, 563033.4.1579_21.peg, 563033.4.404_22.peg, HMPREF0737_RS02075, WP_005504866.1, 563033.4.558_27.peg, 563033.4.1024_30.peg, 563033.4.1567_33.peg, 563033.4.235_33.peg, WP_005505670.1, 563033.4.776_36.peg, 563033.4.1016_45.peg

Subsystem: Glycolysis/gluconeogenesis